UMP biosynthesis via salvage pathway in Jejuibacter calystegiae

Class: Pyrimidine metabolism. Proteins placed by automatic annotation (unreviewed entries).

Sub-pathway: UMP from uridine
Step 1 of 1: uridine/cytidine kinase (EC 2.7.1.48). Genes: udk (FEM41_21630, A0A4P8YMJ8)
  cytidine + ATP = CMP + ADP + H(+) [RHEA:24674]
  uridine + ATP = UMP + ADP + H(+) [RHEA:16825]

Sub-pathway: uracil from uridine (phosphorylase route)
Step 1 of 1: uridine phosphorylase (EC 2.4.2.3); pyrimidine-nucleoside phosphorylase (EC 2.4.2.2). Genes: FEM41_06765 (A0A4P8YHR9)
  uridine + phosphate = alpha-D-ribose 1-phosphate + uracil [RHEA:24388]

Sub-pathway: UMP from uracil
Step 1 of 1: uracil phosphoribosyltransferase (EC 2.4.2.9). Genes: upp (FEM41_23240, A0A4P8YNB3)
  UMP + diphosphate = 5-phospho-alpha-D-ribose 1-diphosphate + uracil [RHEA:13017]
